Valine, leucine and isoleucine biosynthesis - Xenorhabdus sp. TH1
KEGG pathway xet00290
Organism: Xenorhabdus sp. TH1 (Prokaryotes > Bacteria > Enterobacteria > Xenorhabdus)
Genes are placed on KEGG's reference pathway by orthology. The organism may not use every step.
Only part of this genome's gene assignments is listed here.
Class: Metabolism > Amino acid metabolism

[Valine/isoleucine biosynthesis, pyruvate => valine / 2-oxobutanoate => isoleucine (module M00019, complete in this genome)]
1. Pyruvate => (S)-2-Acetolactate. (S)-2-Acetolactate + CO2 <=> 2 Pyruvate (R00226, EC 2.2.1.6). Catalysed by acetolactate synthase I/III small subunit: ilvN (WDV74_03725); acetolactate synthase II small subunit: ilvM (WDV74_15550).
2. (S)-2-Acetolactate <=> 3-Hydroxy-3-methyl-2-oxobutanoic acid (R05071, EC 1.1.1.86). Catalysed by ketol-acid reductoisomerase: ilvC (WDV74_15525).
3. 3-Hydroxy-3-methyl-2-oxobutanoic acid <=> (R)-2,3-Dihydroxy-3-methylbutanoate. (R)-2,3-Dihydroxy-3-methylbutanoate + NADP+ <=> 3-Hydroxy-3-methyl-2-oxobutanoic acid + NADPH + H+ (R04440, EC 1.1.1.86). Catalysed by ketol-acid reductoisomerase: ilvC.
- Alternative to steps 2-3: (S)-2-Acetolactate => (R)-2,3-Dihydroxy-3-methylbutanoate. (R)-2,3-Dihydroxy-3-methylbutanoate + NADP+ <=> (S)-2-Acetolactate + NADPH + H+ (R04439, EC 1.1.1.86). Catalysed by ketol-acid reductoisomerase: ilvC.
4. (R)-2,3-Dihydroxy-3-methylbutanoate => 3-Methyl-2-oxobutanoic acid. (R)-2,3-Dihydroxy-3-methylbutanoate <=> 3-Methyl-2-oxobutanoic acid + H2O (R04441, EC 4.2.1.9). Catalysed by dihydroxy-acid dehydratase: ilvD (WDV74_15540).
5. 3-Methyl-2-oxobutanoic acid => L-Valine. Reaction R01214.
6. New starting compound: 2-Oxobutanoate => (S)-2-Aceto-2-hydroxybutanoate. Pyruvate + 2-Oxobutanoate <=> (S)-2-Aceto-2-hydroxybutanoate + CO2 (R08648, EC 2.2.1.6). Catalysed by acetolactate synthase I/III small subunit: ilvN; acetolactate synthase II small subunit: ilvM.
7. (S)-2-Aceto-2-hydroxybutanoate <=> (R)-3-Hydroxy-3-methyl-2-oxopentanoate (R05069, EC 1.1.1.86). Catalysed by ketol-acid reductoisomerase: ilvC.
8. (R)-3-Hydroxy-3-methyl-2-oxopentanoate <=> (R)-2,3-Dihydroxy-3-methylpentanoate. (R)-2,3-Dihydroxy-3-methylpentanoate + NADP+ <=> (R)-3-Hydroxy-3-methyl-2-oxopentanoate + NADPH + H+ (R05068, EC 1.1.1.86). Catalysed by ketol-acid reductoisomerase: ilvC.
9. (R)-2,3-Dihydroxy-3-methylpentanoate => (S)-3-Methyl-2-oxopentanoic acid. (R)-2,3-Dihydroxy-3-methylpentanoate <=> (S)-3-Methyl-2-oxopentanoic acid + H2O (R05070, EC 4.2.1.9). Catalysed by dihydroxy-acid dehydratase: ilvD.
10. (S)-3-Methyl-2-oxopentanoic acid => L-Isoleucine. Reaction R02199.

[Leucine biosynthesis, 2-oxoisovalerate => 2-oxoisocaproate (module M00432, complete in this genome)]
1. 3-Methyl-2-oxobutanoic acid + Acetyl-CoA => alpha-Isopropylmalate. alpha-Isopropylmalate + CoA <=> Acetyl-CoA + 3-Methyl-2-oxobutanoic acid + H2O (R01213, EC 2.3.3.13). Catalysed by 2-isopropylmalate synthase: leuA (WDV74_03705).
2. alpha-Isopropylmalate <=> (2R,3S)-3-Isopropylmalate. Reaction R03968 then R04001.
3. (2R,3S)-3-Isopropylmalate => 4-Methyl-2-oxopentanoate. (2R,3S)-3-Isopropylmalate + NAD+ <=> (2S)-2-Isopropyl-3-oxosuccinate + NADH + H+ (R04426, EC 1.1.1.85). Catalysed by 3-isopropylmalate dehydrogenase: leuB (WDV74_03700). Then: 4-Methyl-2-oxopentanoate + CO2 <=> (2S)-2-Isopropyl-3-oxosuccinate (R01652). Non-enzymatic.

[Further reactions]
- L-Threonine => 2-Oxobutanoate. L-Threonine <=> 2-Oxobutanoate + Ammonia (R00996, EC 4.3.1.19). Catalysed by threonine dehydratase: ilvA (WDV74_15535).
- D-erythro-3-Methylmalate => 2-Oxobutanoate. 2-Oxobutanoate + CO2 + NADH + H+ <=> D-erythro-3-Methylmalate + NAD+ (R00994, EC 1.1.1.85). Catalysed by 3-isopropylmalate dehydrogenase: leuB.

[Modules complete in this genome]
- Valine/isoleucine biosynthesis, pyruvate => valine / 2-oxobutanoate => isoleucine (M00019)
- Isoleucine biosynthesis, threonine => 2-oxobutanoate => isoleucine (M00570)
- Leucine biosynthesis, 2-oxoisovalerate => 2-oxoisocaproate (M00432)
